heme b biosynthesis I (aerobic) in Paragemmobacter aquarius
Subsystem of Gemmobacter-aquarius (paromita98/RECONSTRUCTION-OF-GENOME-SCALE-METABOLIC-MODEL), a genome-scale metabolic model of Paragemmobacter aquarius. It holds 7 reactions and 2 genes.

- 4 H+ + UroporphyrinogenIII -> 4 CO2 + CoproporphyrinogenIII in the cytosol. Uroporphyrinogen-III carboxy-lyase (EC 4.1.1.37), encoded by NZ_CP028918_1_3032144_3031251.
- 2 H+ + O2 + CoproporphyrinogenIII -> 2 H2O + 2 CO2 + ProtoporphyrinogenIX in the cytosol. Coproporphyrinogen:oxygen oxidoreductase(decarboxylating) (EC 1.3.3.3), encoded by NZ_CP028918_1_3023149_3023973.
- 3 O2 + 2 ProtoporphyrinogenIX -> 6 H2O + 2 Protoporphyrin in the cytosol. Protoporphyrinogen-IX:oxygen oxidoreductase (EC 1.3.3.4), no gene assigned.
- 1.5 O2 + ProtoporphyrinogenIX -> 3 H2O + Protoporphyrin in the cytosol. protoporphyrinogen oxidase (aerobic) (EC 1.3.3.4), no gene assigned.
- 3 Fumarate + ProtoporphyrinogenIX -> 3 Succinate + Protoporphyrin in the cytosol. protoporphyrinogen oxidase (anaerobic) (EC 1.3.3.4), no gene assigned.
- 2 H+ + 2 O2 + CoproporphyrinogenIII -> 2 CO2 + 2 H2O2 + ProtoporphyrinogenIX in the cytosol. coproporphyrinogen oxidase (EC 1.3.3.3), encoded by NZ_CP028918_1_3023149_3023973.
- 4 H+ + UroporphyrinogenI -> 4 CO2 + CoproporphyrinogenI in the cytosol. Uroporphyrinogen I carboxy-lyase (EC 4.1.1.37), encoded by NZ_CP028918_1_3032144_3031251.

Genes: NZ_CP028918_1_3032144_3031251, NZ_CP028918_1_3023149_3023973